# ABC transporters - Cucumis sativus (cucumber)
KEGG pathway csv02010
Organism: Cucumis sativus (cucumber) (Eukaryotes > Plants > Eudicots > Cucumber family)
Derived from the reference map by orthology, which does not show that the pathway is active here.
Class: Environmental Information Processing > Membrane transport

Genes
  101206409: ABC transporter A family member 1 isoform X1 [K05643]
  101211598: ABC transporter B family member 28 [K05657]
  101202823: ABC transporter B family member 4 isoform X1 [K05658; EC 7.6.2.2]
  101202958: LOW QUALITY PROTEIN: ABC transporter B family member 7 [K05658; EC 7.6.2.2]
  101206448: ABC transporter B family member 15 [K05658; EC 7.6.2.2]
  101209574: ABC transporter B family member 4 [K05658; EC 7.6.2.2]
  101210649: ABC transporter B family member 9 [K05658; EC 7.6.2.2]
  101212585: ABC transporter B family member 19 [K05658; EC 7.6.2.2]
  101212792: ABC transporter B family member 19 [K05658; EC 7.6.2.2]
  101213474: putative multidrug resistance protein [K05658; EC 7.6.2.2]
  101214695: putative ABC transporter B family member 8 [K05658; EC 7.6.2.2]
  101215102: ABC transporter B family member 1-like [K05658; EC 7.6.2.2]
  101217411: ABC transporter B family member 15 [K05658; EC 7.6.2.2]
  101219304: ABC transporter B family member 2 [K05658; EC 7.6.2.2]
  101219839: ABC transporter B family member 20 isoform X1 [K05658; EC 7.6.2.2]
  101220974: LOW QUALITY PROTEIN: ABC transporter B family member 1 [K05658; EC 7.6.2.2]
  101221121: ABC transporter B family member 13 isoform X1 [K05658; EC 7.6.2.2]
  101221890: ABC transporter B family member 21 isoform X2 [K05658; EC 7.6.2.2]
  101223228: ABC transporter B family member 19-like [K05658; EC 7.6.2.2]
  101220746: ABC transporter B family member 25, mitochondrial [K05662]
  101211576: ABC transporter C family member 13 isoform X1 [K05674]
  101219705: ABC transporter D family member 1 [K25819; EC 7.6.2.4]
  101203108: ABC transporter G family member 26 [K05681]
  101206371: ABC transporter G family member 23 [K05681]
  101208704: ABC transporter G family member 8 [K05681]
  101209031: ABC transporter G family member 21 [K05681]
  101209926: ABC transporter G family member 12 isoform X2 [K05681]
  101210003: ABC transporter G family member 17 [K05681]
  101210175: ABC transporter G family member 15 [K05681]
  101211066: ABC transporter G family member 7 isoform X1 [K05681]
  101212752: ABC transporter G family member 11 [K05681]
  101213089: ABC transporter G family member 22 isoform X1 [K05681]
  101213406: ABC transporter G family member 9 [K05681]
  101213419: ABC transporter G family member 10 [K05681]
  101213639: ABC transporter G family member 9 [K05681]
  101214873: ABC transporter G family member 25 [K05681]
  101217846: ABC transporter G family member 5 [K05681]
  101219742: ABC transporter G family member 14 [K05681]
  101221489: ABC transporter G family member 6 [K05681]
  105435915: ABC transporter G family member 17 [K05681]
  101203518: pleiotropic drug resistance protein 2 isoform X1 [K08711]
  101203866: LOW QUALITY PROTEIN: ABC transporter G family member 34 [K08711]
  101205282: pleiotropic drug resistance protein 2 [K08711]
  101206034: ABC transporter G family member 32 [K08711]
  101208054: pleiotropic drug resistance protein 3 isoform X1 [K08711]
  101208299: pleiotropic drug resistance protein 3 [K08711]
  101209536: pleiotropic drug resistance protein 2 [K08711]
  101211700: ABC transporter G family member 38 [K08711]
  101212564: ABC transporter G family member 31 [K08711]
  PDR8 (101216687): ABC transporter G family member 35 [K08711]
  101217031: pleiotropic drug resistance protein 3 isoform X1 [K08711]
  101221289: pleiotropic drug resistance protein 1 isoform X1 [K08711]
  PDR12 (101221717): pleiotropic drug resistance protein 1 [K08711]
  101222892: ABC transporter G family member 29 isoform X1 [K08711]
